Organism: Oriolus oriolus. Proteins placed by automatic annotation (unreviewed entries).

Sub-pathway: phosphatidylglycerol from CDP-diacylglycerol
Step 1 of 2: CDP-diacylglycerol--glycerol-3-phosphate 1-phosphatidyltransferase (EC 2.7.8.5). Genes: Pgs1 (ORIORI_R03881, A0A7L1P5Q3)
  a CDP-1,2-diacyl-sn-glycerol + sn-glycerol 3-phosphate = a 1,2-diacyl-sn-glycero-3-phospho-(1'-sn-glycero-3'-phosphate) + CMP + H(+) [RHEA:12593]

Pathway: phosphatidylglycerol biosynthesis (phospholipid metabolism) in Oriolus oriolus.
